Pathway: Riboflavin metabolism - Streptomyces calvus
KEGG pathway sast00740
Organism: Streptomyces calvus (Prokaryotes > Bacteria > Actinomycetota > Streptomyces)
The steps and any description are KEGG's general ones. This genome's genes are matched to them by orthology.
Class: Metabolism > Metabolism of cofactors and vitamins

## Riboflavin biosynthesis, plants and bacteria, GTP => riboflavin/FMN/FAD (module M00125, partly present)
1) GTP => 2,5-Diamino-6-(5-phospho-D-ribosylamino)pyrimidin-4(3H)-one. GTP + 4 H2O <=> Formate + 2,5-Diamino-6-(5-phospho-D-ribosylamino)pyrimidin-4(3H)-one + 2 Orthophosphate (R00425, EC 3.5.4.25). Catalysed by GTP cyclohydrolase II: ribA (CD934_03865); 3,4-dihydroxy 2-butanone 4-phosphate synthase / GTP cyclohydrolase II: CD934_28505.
2) 2,5-Diamino-6-(5-phospho-D-ribosylamino)pyrimidin-4(3H)-one => 5-Amino-6-(5'-phosphoribosylamino)uracil. Reaction R03459. No gene is listed for this step.
3) 5-Amino-6-(5'-phosphoribosylamino)uracil => 5-Amino-6-(5'-phospho-D-ribitylamino)uracil. Reaction R03458. No gene is listed for this step.
4) 5-Amino-6-(5'-phospho-D-ribitylamino)uracil => 5-Amino-6-(1-D-ribitylamino)uracil. Reaction R07280. No gene is listed for this step.
5) New starting compound: D-Ribulose 5-phosphate => L-3,4-Dihydroxybutan-2-one 4-phosphate. D-Ribulose 5-phosphate <=> L-3,4-Dihydroxybutan-2-one 4-phosphate + Formate (R07281, EC 4.1.99.12). Catalysed by 3,4-dihydroxy 2-butanone 4-phosphate synthase / GTP cyclohydrolase II: CD934_28505.
6) 5-Amino-6-(1-D-ribitylamino)uracil + L-3,4-Dihydroxybutan-2-one 4-phosphate => 6,7-Dimethyl-8-(D-ribityl)lumazine. 5-Amino-6-(1-D-ribitylamino)uracil + L-3,4-Dihydroxybutan-2-one 4-phosphate <=> 6,7-Dimethyl-8-(D-ribityl)lumazine + 2 H2O + Orthophosphate (R04457, EC 2.5.1.78). Catalysed by 6,7-dimethyl-8-ribityllumazine synthase: CD934_28510.
7) 6,7-Dimethyl-8-(D-ribityl)lumazine => Riboflavin. 2 6,7-Dimethyl-8-(D-ribityl)lumazine <=> Riboflavin + 5-Amino-6-(1-D-ribitylamino)uracil (R00066, EC 2.5.1.9). Catalysed by riboflavin synthase: CD934_28495.
8) Riboflavin => FMN. ATP + Riboflavin <=> ADP + FMN (R00549, EC 2.7.1.26). Catalysed by riboflavin kinase / FMN adenylyltransferase: ribF (CD934_08520).
9) FMN => FAD. ATP + FMN <=> Diphosphate + FAD (R00161, EC 2.7.7.2). Catalysed by riboflavin kinase / FMN adenylyltransferase: ribF.

## Further reactions
  Dimethylallyl phosphate + Reduced FMN => Prenylated FMNH2. Dimethylallyl phosphate + Reduced FMN <=> Prenylated FMNH2 + Orthophosphate (R11225, EC 2.5.1.129). Catalysed by flavin prenyltransferase: CD934_17705.
  FMN => Reduced FMN. Reduced FMN + NADP+ <=> FMN + NADPH + H+ (R05706, EC 1.5.1.38). Catalysed by FMN reductase: ssuE (CD934_02275), CD934_17480.
